Organism: Punica granatum
Source: MapMan bin assignment (PLAZA 5.0)

Subunit beta (1):
PGR102G1533

Subunit gamma (3):
PGR042G2246, PGR042G3350, PGR042G3006

Subunit delta (3):
PGR004G2876, PGR042G1192, PGR065G0001

Subunit zeta (2):
PGR031G0020, PGR119G0180

MapMan bin: Vesicle trafficking > Golgi-ER retrograde trafficking > Coat protein I (COPI) coatomer machinery > coat protein complex > cargo adaptor F-subcomplex
Identifier: 22.2.1.1.4
Parent bin: Vesicle trafficking > Golgi-ER retrograde trafficking > Coat protein I (COPI) coatomer machinery > coat protein complex
Child terms with annotated genes: Vesicle trafficking > Golgi-ER retrograde trafficking > Coat protein I (COPI) coatomer machinery > coat protein complex > cargo adaptor F-subcomplex > subunit beta (1); Vesicle trafficking > Golgi-ER retrograde trafficking > Coat protein I (COPI) coatomer machinery > coat protein complex > cargo adaptor F-subcomplex > subunit gamma (3); Vesicle trafficking > Golgi-ER retrograde trafficking > Coat protein I (COPI) coatomer machinery > coat protein complex > cargo adaptor F-subcomplex > subunit delta (3); Vesicle trafficking > Golgi-ER retrograde trafficking > Coat protein I (COPI) coatomer machinery > coat protein complex > cargo adaptor F-subcomplex > subunit zeta (2)
